Arachidonic acid metabolism in Esox lucius
Subsystem of 8010 (GEMsforTrophicLevels), a genome-scale metabolic model of Esox lucius. It holds 136 reactions and 76 genes.

reaction | equation | compartment | EC | gene rule | PMID
HMR_0931 | arachidonate + H+ + NADPH + O2 -> 7-HETE + H2O + NADP+ | cytosol | 1.14.14.1 | cyp19a1a or cyp1a or LOC105009625 or LOC105009626 or cyp4f3 or cyp2u1 or LOC105006562 or cyp1b1 or cyp19a1b | -
HMR_0932 | arachidonate + H+ + NADPH + O2 -> 8-HETE + H2O + NADP+ | cytosol | 1.14.14.1 | cyp19a1a or cyp1a or LOC105009625 or LOC105009626 or cyp4f3 or cyp2u1 or LOC105006562 or cyp1b1 or cyp19a1b | -
HMR_0933 | arachidonate + H+ + NADPH + O2 -> 9-HETE + H2O + NADP+ | cytosol | 1.14.14.1 | cyp19a1a or cyp1a or LOC105009625 or LOC105009626 or cyp4f3 or cyp2u1 or LOC105006562 or cyp1b1 or cyp19a1b | -
HMR_0934 | arachidonate + H+ + NADPH + O2 -> 10-HETE + H2O + NADP+ | cytosol | 1.14.14.1 | cyp19a1a or cyp1a or LOC105009625 or LOC105009626 or cyp4f3 or cyp2u1 or LOC105006562 or cyp1b1 or cyp19a1b | -
HMR_0935 | arachidonate + H+ + NADPH + O2 -> 11-HETE + H2O + NADP+ | cytosol | 1.14.14.1 | cyp19a1a or cyp1a or LOC105009625 or LOC105009626 or cyp4f3 or cyp2u1 or LOC105006562 or cyp1b1 or cyp19a1b | -
HMR_0936 | arachidonate + H+ + NADPH + O2 -> 13-HETE + H2O + NADP+ | cytosol | 1.14.14.1 | cyp19a1a or cyp1a or LOC105009625 or LOC105009626 or cyp4f3 or cyp2u1 or LOC105006562 or cyp1b1 or cyp19a1b | -
HMR_0937 | arachidonate + H+ + NADPH + O2 -> 16(R)-HETE + H2O + NADP+ | cytosol | 1.14.14.1 | cyp19a1a or cyp1a or LOC105009625 or LOC105009626 or cyp4f3 or cyp2u1 or LOC105006562 or cyp1b1 or cyp19a1b | -
HMR_0938 | arachidonate + H+ + NADPH + O2 -> 17-HETE + H2O + NADP+ | cytosol | 1.14.14.1 | cyp19a1a or cyp1a or LOC105009625 or LOC105009626 or cyp4f3 or cyp2u1 or LOC105006562 or cyp1b1 or cyp19a1b | -
HMR_0939 | arachidonate + H+ + NADPH + O2 -> 18-HETE + H2O + NADP+ | cytosol | 1.14.14.1 | cyp19a1a or cyp1a or LOC105009625 or LOC105009626 or cyp4f3 or cyp2u1 or LOC105006562 or cyp1b1 or cyp19a1b | -
HMR_0940 | arachidonate + H+ + NADPH + O2 -> 19(S)-HETE + H2O + NADP+ | cytosol | 1.14.14.1 | cyp19a1a or cyp1a or LOC105009625 or LOC105009626 or cyp4f3 or cyp2u1 or LOC105006562 or cyp1b1 or cyp19a1b | -
HMR_0941 | arachidonate + H+ + NADPH + O2 -> 20-hydroxy-arachidonate + H2O + NADP+ | cytosol | 1.14.15.3 | cyp4f3 or LOC105006562 | -
Unspecific Monooxygenase | arachidonate + H+ + NADPH + O2 -> 5,6-EET + H2O + NADP+ | cytosol | 1.14.14.1 | cyp19a1a or cyp1a or LOC105009625 or LOC105009626 or cyp4f3 or cyp2u1 or LOC105006562 or cyp1b1 or cyp19a1b | -
HMR_0945 | 5,6-EET + H2O -> 5,6-DHET | cytosol | 3.3.2.9, 3.3.2.10 | ephx5 or ephx2 | -
HMR_0943 | arachidonate + FADH2 + O2 -> 5,6-EET + FAD + H2O | cytosol | 1.14.14.1 | cyp19a1a or cyp1a or LOC105009625 or LOC105009626 or cyp4f3 or cyp2u1 or LOC105006562 or cyp1b1 or cyp19a1b | 8651708
HMR_0944 | arachidonate + FADH2 + O2 -> 5,6-EET + FAD + H2O | endoplasmic reticulum | 1.14.14.1 | cyp19a1a or cyp1a or LOC105009625 or LOC105009626 or cyp4f3 or cyp2u1 or LOC105006562 or cyp1b1 or cyp19a1b | 8651708
Unspecific Monooxygenase | arachidonate + H+ + NADPH + O2 -> 8,9-EET + H2O + NADP+ | cytosol | 1.14.14.1 | cyp19a1a or cyp1a or LOC105009625 or LOC105009626 or cyp4f3 or cyp2u1 or LOC105006562 or cyp1b1 or cyp19a1b | -
HMR_0949 | 8,9-EET + H2O -> 8,9-DHET | cytosol | 3.3.2.9, 3.3.2.10 | ephx5 or ephx2 | -
HMR_0947 | arachidonate + FADH2 + O2 -> 8,9-EET + FAD + H2O | cytosol | 1.14.14.1 | cyp19a1a or cyp1a or LOC105009625 or LOC105009626 or cyp4f3 or cyp2u1 or LOC105006562 or cyp1b1 or cyp19a1b | 8651708
HMR_0948 | arachidonate + FADH2 + O2 -> 8,9-EET + FAD + H2O | endoplasmic reticulum | 1.14.14.1 | cyp19a1a or cyp1a or LOC105009625 or LOC105009626 or cyp4f3 or cyp2u1 or LOC105006562 or cyp1b1 or cyp19a1b | 8651708
HMR 0950 | arachidonate + H+ + NADPH + O2 -> 11,12-EET + H2O + NADP+ | cytosol | 1.14.14.1 | cyp19a1a or cyp1a or LOC105009625 or LOC105009626 or cyp4f3 or cyp2u1 or LOC105006562 or cyp1b1 or cyp19a1b | -
HMR_0953 | 11,12-EET + H2O -> 11,12-DHET | cytosol | 3.3.2.9, 3.3.2.10 | ephx5 or ephx2 | -
HMR_1065 | 11,12-EET + ATP + CoA + 2 H2O + NAD+ + O2 -> 9,10-epoxy-(6Z,12Z)-octadecadienoic acid + acetyl-CoA + AMP + H2O2 + NADH + PPi | cytosol | 1.1.1.35, 1.3.3.6, 2.3.1.154, 2.3.1.16, 3.1.2.2, 4.2.1.17, 5.1.99.4, 6.2.1.- | hadhab or acaa1 or aasdh or acot7 or slc27a4 or acox1 or hadhb or acaa2 or acsf2 or echs1 or acox3 or LOC105031603 or LOC105024022 or hadh or acsf3 or hsd17b4 or LOC109614640 or acot20 or hsd17b10 or slc27a1a or acot8 | -
HMR_1066 | 9,10-epoxy-(6Z,12Z)-octadecadienoic acid + ATP + CoA + 2 H2O + NAD+ + O2 -> 7,8-epoxy-(4Z,10Z)-hexadecadienoic acid + acetyl-CoA + AMP + 2 H+ + H2O2 + NADH + PPi | cytosol | 1.1.1.35, 1.3.3.6, 2.3.1.154, 2.3.1.16, 3.1.2.2, 4.2.1.17, 5.1.99.4, 6.2.1.- | hadhab or acaa1 or aasdh or acot7 or slc27a4 or acox1 or hadhb or acaa2 or acsf2 or echs1 or acox3 or LOC105031603 or LOC105024022 or hadh or acsf3 or hsd17b4 or LOC109614640 or acot20 or hsd17b10 or slc27a1a or acot8 | -
HMR_1067 | 7,8-epoxy-(4Z,10Z)-hexadecadienoic acid + ATP + CoA + 2 H2O + NAD+ + O2 -> 5,6-epoxy-(8Z)-tetradecenoic acid + acetyl-CoA + AMP + H2O2 + NADH + PPi | cytosol | 1.1.1.35, 1.3.3.6, 2.3.1.154, 2.3.1.16, 3.1.2.2, 4.2.1.17, 5.1.99.4, 6.2.1.- | hadhab or acaa1 or aasdh or acot7 or slc27a4 or acox1 or hadhb or acaa2 or acsf2 or echs1 or acox3 or LOC105031603 or LOC105024022 or hadh or acsf3 or hsd17b4 or LOC109614640 or acot20 or hsd17b10 or slc27a1a or acot8 | -
HMR_0951 | arachidonate + FADH2 + O2 -> 11,12-EET + FAD + H2O | cytosol | 1.14.14.1 | cyp19a1a or cyp1a or LOC105009625 or LOC105009626 or cyp4f3 or cyp2u1 or LOC105006562 or cyp1b1 or cyp19a1b | 8651708
HMR 0954 | arachidonate + H+ + NADPH + O2 -> 14,15-EET + H2O + NADP+ | cytosol | 1.14.14.1 | cyp19a1a or cyp1a or LOC105009625 or LOC105009626 or cyp4f3 or cyp2u1 or LOC105006562 or cyp1b1 or cyp19a1b | -
HMR_0957 | 14,15-EET + H2O -> 14,15-DHET | cytosol | 3.3.2.9, 3.3.2.10 | ephx5 or ephx2 | -
HMR_1068 | 14,15-EET + ATP + CoA + 2 H2O + NAD+ + O2 -> 12,13-epoxy-(6Z,9Z)-octadecadienoic acid + acetyl-CoA + AMP + H2O2 + NADH + PPi | cytosol | 1.1.1.35, 1.3.3.6, 2.3.1.154, 2.3.1.16, 3.1.2.2, 4.2.1.17, 5.1.99.4, 6.2.1.- | hadhab or acaa1 or aasdh or acot7 or slc27a4 or acox1 or hadhb or acaa2 or acsf2 or echs1 or acox3 or LOC105031603 or LOC105024022 or hadh or acsf3 or hsd17b4 or LOC109614640 or acot20 or hsd17b10 or slc27a1a or acot8 | -
HMR_1069 | 12,13-epoxy-(6Z,9Z)-octadecadienoic acid + ATP + CoA + 2 H2O + NAD+ + O2 -> 10,11-epoxy-(4Z,7Z)-hexadecadienoic acid + acetyl-CoA + AMP + 2 H+ + H2O2 + NADH + PPi | cytosol | 1.1.1.35, 1.3.3.6, 2.3.1.154, 2.3.1.16, 3.1.2.2, 4.2.1.17, 5.1.99.4, 6.2.1.- | hadhab or acaa1 or aasdh or acot7 or slc27a4 or acox1 or hadhb or acaa2 or acsf2 or echs1 or acox3 or LOC105031603 or LOC105024022 or hadh or acsf3 or hsd17b4 or LOC109614640 or acot20 or hsd17b10 or slc27a1a or acot8 | -
HMR_1070 | 10,11-epoxy-(4Z,7Z)-hexadecadienoic acid + ATP + CoA + H+ + 2 H2O + NAD+ + O2 -> 8,9-epoxy-(5Z)-tetradecenoic acid + acetyl-CoA + AMP + H2O2 + NADH + PPi | cytosol | 1.1.1.35, 1.3.3.6, 2.3.1.154, 2.3.1.16, 3.1.2.2, 4.2.1.17, 5.1.99.4, 6.2.1.- | hadhab or acaa1 or aasdh or acot7 or slc27a4 or acox1 or hadhb or acaa2 or acsf2 or echs1 or acox3 or LOC105031603 or LOC105024022 or hadh or acsf3 or hsd17b4 or LOC109614640 or acot20 or hsd17b10 or slc27a1a or acot8 | -
HMR_0955 | arachidonate + FADH2 + O2 -> 14,15-EET + FAD + H2O | cytosol | 1.14.14.1 | cyp19a1a or cyp1a or LOC105009625 or LOC105009626 or cyp4f3 or cyp2u1 or LOC105006562 or cyp1b1 or cyp19a1b | 8651708
HMR_0956 | arachidonate + FADH2 + O2 -> 14,15-EET + FAD + H2O | endoplasmic reticulum | 1.14.14.1 | cyp19a1a or cyp1a or LOC105009625 or LOC105009626 or cyp4f3 or cyp2u1 or LOC105006562 or cyp1b1 or cyp19a1b | 8651708
HMR_0958 | arachidonate + O2 -> 5(S)-HPETE | cytosol | 1.13.11.34 | alox5a | 3118366, 3164719, 3006030
HMR_0959 | 5(S)-HPETE -> H2O + leukotriene A4 | cytosol | 1.13.11.34 | alox5a | 3164719, 3118366, 3006030
Glutathione Peroxidase | 5(S)-HPETE + 2 GSH -> 5(S)-HETE + GSSG + H2O | cytosol | 1.11.1.9 | gpx4a or gpx2 or LOC105022279 or gpx8 or ENSELUG00000017835 or gpx3 or ENSELUG00000022422 or gpx7 or ENSELUG00000029790 | -
HMR_0961 | 5(S)-HETE + 2 H+ + O2 -> H2O + leukotriene B4 | cytosol | 1.13.11.31 | alox12 | 1326548, 7929234
Carbonyl Reductase (NADPH) | leukotriene B4 + NADP+ <-> 5-oxo-12-HETE + H+ + NADPH | cytosol | 1.1.1.184 | zgc:101858 or zgc:113054 or dhrs4 or zgc:110339 or LOC105027472 or zgc:65997 or cbr1l or cbr1 | 1326548, 7929234
HMR 0979 | 5-oxo-12-HETE <-> 5-oxo-6-trans-LTB4 | cytosol | - | - | 1326548, 7929234
Carbonyl Reductase (NADPH) | 5,12-DiHETE + NADP+ <-> 5-oxo-12-HETE + H+ + NADPH | cytosol | 1.1.1.184 | zgc:101858 or zgc:113054 or dhrs4 or zgc:110339 or LOC105027472 or zgc:65997 or cbr1l or cbr1 | 7929234, 1326548
Leukotriene-B4 20-Monooxygenase | H+ + leukotriene B4 + NADPH + O2 -> 5,12,20-TriHETE + H2O + NADP+ | cytosol | 1.14.13.30 | - | 10224163, 2377602, 9837935
HMR_0969 | 5(S)-HETE + H+ + NADPH + O2 -> 20-hydroxy-5S-HETE + H2O + NADP+ | cytosol | 1.14.13.30 | cyp4f3 or LOC105006562 | 7929234, 1326548
HMR_0971 | 5(S)-HETE + 2 H+ + O2 -> 5,15-DiHETE + H2O | cytosol | 1.13.11.34 | alox5a | 1326548, 7929234
HMR_0973 | 5(S)-HETE + NADP+ <-> 5-oxo-ETE + H+ + NADPH | cytosol | 1.1.1.184 | zgc:101858 or zgc:113054 or dhrs4 or zgc:110339 or LOC105027472 or zgc:65997 or cbr1l or cbr1 | 1326548, 7929234
HMR_0976 | 5-oxo-ETE + 2 H+ + O2 -> 5-oxo-12-HETE + H2O | cytosol | 1.13.11.31 | alox12 | 7929234, 1326548
Arachidonate 12-Lipoxygenase | 2 5-oxo-ETE + O2 -> 2 5-oxo-12-HETE | cytosol | 1.13.11.31 | alox12 | 1326548, 7929234
HMR_0988 | 15(S)-HETE + GSSG + H2O <-> 15(S)-HPETE + 2 GSH | cytosol | 1.11.1.9 | gpx4a or gpx2 or LOC105022279 or gpx8 or ENSELUG00000017835 or gpx3 or ENSELUG00000022422 or gpx7 or ENSELUG00000029790 | -
HMR_0991 | 15(S)-HPETE <-> 15H-11,12-EETA | cytosol | 1.14.14.1 | cyp19a1a or cyp1a or LOC105009625 or LOC105009626 or cyp4f3 or cyp2u1 or LOC105006562 or cyp1b1 or cyp19a1b | -
HMR_0992 | 11,12,15-THETA <-> 15H-11,12-EETA + H2O | cytosol | 1.14.14.1 | cyp19a1a or cyp1a or LOC105009625 or LOC105009626 or cyp4f3 or cyp2u1 or LOC105006562 or cyp1b1 or cyp19a1b | -
HMR_0993 | 11h-14,15-EETA <-> 15(S)-HPETE | cytosol | 1.14.14.1 | cyp19a1a or cyp1a or LOC105009625 or LOC105009626 or cyp4f3 or cyp2u1 or LOC105006562 or cyp1b1 or cyp19a1b | -
HMR_1010 | 14,15-DiHETE <-> 15(S)-HPETE | cytosol | 1.13.11.31 | alox12 | 10224163
HMR_1015 | 15(S)-HPETE + O2 -> 5,6-epoxytetraene + H2O2 | cytosol | 1.13.11.34 | alox5a | 9870464, 11323741
HMR_1020 | 5,6-epoxytetraene + H2O <-> lipoxin B4 | cytosol | 3.3.2.9, 3.3.2.10 | ephx5 or ephx2 | 11323741, 9870464
HMR_1025 | 5,6-epoxytetraene + H2O <-> lipoxin A4 | cytosol | 3.3.2.9, 3.3.2.10 | ephx5 or ephx2 | 9870464, 11323741
Arachidonate 12-Lipoxygenase | 12(S)-HPETE + 2 GSH -> 12(S)-HETE + GSSG + H2O | cytosol | 1.13.11.31 | alox12 | -
HMR_1040 | 12(S)-HETE + NADP+ -> 12-oxoETE + H+ + NADPH | cytosol | - | - | -
HMR_1071 | 12(S)-HETE + H+ + NADPH + O2 -> 12,20-diHETE + H2O + NADP+ | cytosol | 1.14.13.30 | cyp4f3 or LOC105006562 | 3040745
HMR_1073 | 12(S)-HETE + 2 H+ + O2 -> 11,12-dihydroxy-(5E,7E,9E,14Z)-eicosatetraenoate + H2O | cytosol | 1.13.11.31 | alox12 | -
HMR_1074 | 12(S)-HETE + H+ + NADH <-> 12-hetre + NAD+ | cytosol | 1.3.1.- | LOC105020879 or hsd17b12a or LOC105020549 or ENSELUG00000018661 or hsd17b12b | -
HMR_1075 | 12(S)-HETE + 2 H+ + O2 -> H2O + leukotriene B4 | cytosol | 1.13.11.34 | alox5a | 9837935, 2377602, 10224163
HMR_1050 | GSH + hepoxilin A3 <-> hepoxilin A3-c | cytosol | 2.5.1.18 | mgst3a or ENSELUG00000003405 or ENSELUG00000011967 or gstr or gstm3 or LOC105019054 or LOC105014622 or gstp1 or gsto1 or ptges or gstz1 | 9755286
HMR_1063 | 8(S)-HPETE + 2 GSH -> 8(S)-HETE + GSSG + H2O | cytosol | 1.13.11.31 | alox12 | -
Glutathione Peroxidase | 5(S)-HPETE + 2 GSH -> 5(S)-HETE + GSSG + H2O | mitochondria | 1.11.1.9 | gpx4a or gpx2 or LOC105022279 or gpx8 or ENSELUG00000017835 or gpx3 or ENSELUG00000022422 or gpx7 or ENSELUG00000029790 | -
HMR_0964 | 5(S)-HETE + 2 H+ + O2 -> H2O + leukotriene B4 | mitochondria | 1.13.11.31 | alox12 | 1326548, 7929234
Carbonyl Reductase (NADPH) | leukotriene B4 + NADP+ <-> H+ + NADPH + 5-oxo-12-HETE | mitochondria | 1.1.1.184 | zgc:101858 or cbr1l | 1326548, 7929234
Carbonyl Reductase (NADPH) | 5(S)-HETE + NADP+ <-> H+ + NADPH + 5-oxo-ETE | mitochondria | 1.1.1.184 | zgc:101858 or cbr1l | 1326548, 7929234
Arachidonate 12-Lipoxygenase | O2 + 2 5-oxo-ETE -> 2 5-oxo-12-HETE | mitochondria | 1.13.11.31 | - | 1326548, 7929234
HMR_0967 | 5(S)-HETE + 2 H+ + O2 -> H2O + leukotriene B4 | endoplasmic reticulum | 1.13.11.31 | alox12 | 1326548, 7929234
Leukotriene-B4 20-Monooxygenase | H+ + leukotriene B4 + NADPH + O2 -> H2O + NADP+ + 5,12,20-TriHETE | endoplasmic reticulum | 1.14.13.30 | cyp4f3 or LOC105006562 | 10224163, 2377602, 9837935
Leukotriene-B4 20-Monooxygenase | 5,12-DiHETE + H+ + NADPH + O2 -> 5,12,20-TriHETE + H2O + NADP+ | cytosol | 1.14.13.30 | cyp4f3 or LOC105006562 | 9837935, 2377602, 10224163
HMR_0983 | arachidonate + O2 -> 15(S)-HPETE | cytosol | 1.13.11.33 | ENSELUG00000000638 or LOC105029901 or LOC105020997 or ENSELUG00000028354 | -
Arachidonate 15-Lipoxygenase | arachidonate + O2 -> 15(S)-HPETE | nucleus | 1.13.11.33 | ENSELUG00000000638 or LOC105029901 or LOC105020997 or ENSELUG00000028354 | -
HMR_1011 | 14,15-DiHETE <-> 15(S)-HPETE | nucleus | 1.13.11.31 | alox12 | 10224163
HMR_1016 | 15(S)-HPETE + O2 -> 5,6-epoxytetraene + H2O2 | nucleus | 1.13.11.34 | alox5a | 9870464, 11323741
HMR_1021 | 5,6-epoxytetraene + H2O <-> lipoxin B4 | nucleus | 3.3.2.9, 3.3.2.10 | ephx5 or ephx2 | 11323741, 9870464
HMR_1026 | 5,6-epoxytetraene + H2O <-> lipoxin A4 | nucleus | 3.3.2.9, 3.3.2.10 | ephx5 or ephx2 | 9870464, 11323741
Arachidonate 15-Lipoxygenase | arachidonate + O2 -> 15(S)-HPETE | endoplasmic reticulum | 1.13.11.33 | ENSELUG00000000638 or LOC105029901 or LOC105020997 or ENSELUG00000028354 | -
HMR_1017 | 15(S)-HPETE + O2 -> 5,6-epoxytetraene + H2O2 | endoplasmic reticulum | 1.13.11.34 | alox5a | 9870464, 11323741
HMR_1022 | 5,6-epoxytetraene + H2O <-> lipoxin B4 | endoplasmic reticulum | 3.3.2.9, 3.3.2.10 | ephx5 or ephx2 | 11323741, 9870464
HMR_1027 | 5,6-epoxytetraene + H2O <-> lipoxin A4 | endoplasmic reticulum | 3.3.2.9, 3.3.2.10 | ephx5 or ephx2 | 9870464, 11323741
HMR_0989 | 15(S)-HETE + NADP+ -> 15-oxoETE + H+ + NADPH | cytosol | 1.1.1.232 | - | -
HMR_0990 | 15(S)-HETE + NAD+ -> 15-oxoETE + H+ + NADH | cytosol | 1.1.1.232 | - | -
HMR_0994 | 11,14,15-THETA <-> 11h-14,15-EETA + H2O | cytosol | 1.14.14.1 | cyp19a1a or cyp1a or LOC105009625 or LOC105009626 or cyp4f3 or cyp2u1 or LOC105006562 or cyp1b1 or cyp19a1b | -
HMR_0995 | arachidonate + H+ + NADPH + O2 -> 15(R)-HETE + H2O + NADP+ | cytosol | 1.14.99.1 | ptgs1 or ENSELUG00000020167 or LOC105028801 | -
HMR_0998 | 15(R)-HETE + O2 -> (5S,6S)-epoxy-(15R)-hydroxy-ETE + H2O | cytosol | 1.13.11.34 | alox5a | 11323741, 9870464
HMR_1002 | (5S,6S)-epoxy-(15R)-hydroxy-ETE + H2O <-> 15-epi-lipoxin A4 | cytosol | 3.3.2.9, 3.3.2.10 | ephx5 or ephx2 | 11323741, 9870464
HMR_1006 | (5S,6S)-epoxy-(15R)-hydroxy-ETE + H2O <-> 15-epi-lipoxin B4 | cytosol | 3.3.2.9, 3.3.2.10 | ephx5 or ephx2 | 11323741, 9870464
HMR_0997 | arachidonate + H+ + NADPH + O2 -> 15(R)-HETE + H2O + NADP+ | endoplasmic reticulum | 1.14.99.1 | ptgs1 or ENSELUG00000020167 or LOC105028801 | -
HMR_1000 | 15(R)-HETE + O2 -> (5S,6S)-epoxy-(15R)-hydroxy-ETE + H2O | endoplasmic reticulum | 1.13.11.34 | alox5a | 11323741, 9870464
HMR_1004 | (5S,6S)-epoxy-(15R)-hydroxy-ETE + H2O <-> 15-epi-lipoxin A4 | endoplasmic reticulum | 3.3.2.9, 3.3.2.10 | ephx5 or ephx2 | 11323741, 9870464
HMR_1008 | (5S,6S)-epoxy-(15R)-hydroxy-ETE + H2O <-> 15-epi-lipoxin B4 | endoplasmic reticulum | 3.3.2.9, 3.3.2.10 | ephx5 or ephx2 | 11323741, 9870464
HMR_1013 | 14,15-DiHETE + 2 H+ + O2 -> H2O + lipoxin B4 | cytosol | 1.13.11.34 | alox5a | 9870464, 11323741
HMR_1014 | 14,15-DiHETE + 2 H+ + O2 -> H2O + lipoxin B4 | nucleus | 1.13.11.34 | alox5a | 9870464, 11323741
HMR_1029 | arachidonate + O2 -> 12(S)-HPETE | cytosol | 1.13.11.31 | alox12 | -
HMR_1041 | 12(S)-HPETE <-> hepoxilin B3 | cytosol | 5.4.4.- | - | -
HMR_1042 | H2O + hepoxilin B3 <-> trioxilin B3 | cytosol | - | - | -
HMR_1043 | 12(S)-HPETE <-> hepoxilin A3 | cytosol | 1.11.1.9 | gpx4a or gpx2 or LOC105022279 or gpx8 or ENSELUG00000017835 or gpx3 or ENSELUG00000022422 or gpx7 or ENSELUG00000029790 | 9837935, 3942774, 2377602, 10224163
HMR_1055 | H2O + hepoxilin A3 <-> trioxilin A3 | cytosol | 3.3.2.9, 3.3.2.10 | ephx5 or ephx2 | 3942774
HMR_1059 | H+ + hepoxilin A3 + NADPH + O2 -> 20-OH-hepoxilin A3 + H2O + NADP+ | cytosol | 1.14.13.30 | cyp4f3 or LOC105006562 | 9837935, 2377602, 10224163
Arachidonate:Oxygen 12-Oxidoreductase | arachidonate + O2 -> 12(S)-HPETE | extracellular | 1.13.11.31 | alox12 | -
HMR_1045 | 12(S)-HPETE <-> hepoxilin A3 | extracellular | 1.11.1.9 | gpx4a or gpx2 or LOC105022279 or gpx8 or ENSELUG00000017835 or gpx3 or ENSELUG00000022422 or gpx7 or ENSELUG00000029790 | 9837935, 3942774, 2377602, 10224163
Arachidonate:Oxygen 12-Oxidoreductase | arachidonate + O2 -> 12(S)-HPETE | endoplasmic reticulum | 1.13.11.31 | alox12 | -
Arachidonate 12-Lipoxygenase | 12(S)-HPETE + 2 GSH -> 12(S)-HETE + GSSG + H2O | endoplasmic reticulum | 1.13.11.31 | alox12 | -
HMR_1072 | 12(S)-HETE + H+ + NADPH + O2 -> 12,20-diHETE + H2O + NADP+ | endoplasmic reticulum | 1.14.13.30 | cyp4f3 or LOC105006562 | 3040745
Arachidonate 5-Lipoxygenase | 12(S)-HETE + 2 H+ + O2 -> H2O + leukotriene B4 | endoplasmic reticulum | 1.13.11.34 | alox5a | 9837935, 2377602, 10224163
HMR_1049 | 12(S)-HPETE <-> hepoxilin A3 | endoplasmic reticulum | 1.11.1.9 | gpx4a or gpx2 or LOC105022279 or gpx8 or ENSELUG00000017835 or gpx3 or ENSELUG00000022422 or gpx7 or ENSELUG00000029790 | 9837935, 3942774, 2377602, 10224163
HMR_1053 | GSH + hepoxilin A3 <-> hepoxilin A3-c | endoplasmic reticulum | 2.5.1.18 | mgst3a or ENSELUG00000003405 or ENSELUG00000011967 or gstr or gstm3 or LOC105019054 or LOC105014622 or gstp1 or gsto1 or ptges or gstz1 | 9755286
HMR_1057 | H2O + hepoxilin A3 <-> trioxilin A3 | endoplasmic reticulum | 3.3.2.9, 3.3.2.10 | ephx5 or ephx2 | 3942774
HMR_1061 | H+ + hepoxilin A3 + NADPH + O2 -> 20-OH-hepoxilin A3 + H2O + NADP+ | endoplasmic reticulum | 1.14.13.30 | cyp4f3 or LOC105006562 | 9837935, 2377602, 10224163
HMR_1062 | arachidonate + O2 -> 8(S)-HPETE | cytosol | 1.13.11.31 | alox12 | -
HMR_1064 | arachidonate + O2 -> (11R)-HPETE | cytosol | 1.13.11.31 | alox12 | -
HMR_3015 | arachidonyl-CoA + H2O -> arachidonate + CoA + H+ | peroxisome | 3.1.2.2, 3.1.2.22 | acot7 or ENSELUG00000007295 or LOC109614640 or acot20 or ppt1 | 10092594, 6151837
Arachidonate 15-Lipoxygenase | arachidonate + O2 -> 15(S)-HPETE | peroxisome | 1.13.11.33 | ENSELUG00000000638 or LOC105029901 or LOC105020997 or ENSELUG00000028354 | -
HMR_1018 | 15(S)-HPETE + O2 -> 5,6-epoxytetraene + H2O2 | peroxisome | 1.13.11.34 | alox5a | 9870464, 11323741
HMR_1023 | 5,6-epoxytetraene + H2O <-> lipoxin B4 | peroxisome | 3.3.2.9, 3.3.2.10 | ephx5 or ephx2 | 11323741, 9870464
HMR_1028 | 5,6-epoxytetraene + H2O <-> lipoxin A4 | peroxisome | 3.3.2.9, 3.3.2.10 | ephx5 or ephx2 | 9870464, 11323741
HMR_0996 | arachidonate + H+ + NADPH + O2 -> 15(R)-HETE + H2O + NADP+ | peroxisome | 1.14.99.1 | ptgs1 or ENSELUG00000020167 or LOC105028801 | -
HMR_0999 | 15(R)-HETE + O2 -> (5S,6S)-epoxy-(15R)-hydroxy-ETE + H2O | peroxisome | 1.13.11.34 | alox5a | 11323741, 9870464
HMR_1003 | (5S,6S)-epoxy-(15R)-hydroxy-ETE + H2O <-> 15-epi-lipoxin A4 | peroxisome | 3.3.2.9, 3.3.2.10 | ephx5 or ephx2 | 11323741, 9870464
HMR_1007 | (5S,6S)-epoxy-(15R)-hydroxy-ETE + H2O <-> 15-epi-lipoxin B4 | peroxisome | 3.3.2.9, 3.3.2.10 | ephx5 or ephx2 | 11323741, 9870464
HMR_1034 | arachidonate + O2 -> 12(S)-HPETE | peroxisome | 1.13.11.31 | alox12 | -
HMR_1048 | 12(S)-HPETE <-> hepoxilin A3 | peroxisome | 1.11.1.9 | gpx4a or gpx2 or LOC105022279 or gpx8 or ENSELUG00000017835 or gpx3 or ENSELUG00000022422 or gpx7 or ENSELUG00000029790 | 9837935, 3942774, 2377602, 10224163
HMR_1054 | GSH + hepoxilin A3 <-> hepoxilin A3-c | peroxisome | 2.5.1.18 | mgst3a or ENSELUG00000003405 or ENSELUG00000011967 or gstr or gstm3 or LOC105019054 or LOC105014622 or gstp1 or gsto1 or ptges or gstz1 | 9755286
HMR_1058 | H2O + hepoxilin A3 <-> trioxilin A3 | peroxisome | 3.3.2.9, 3.3.2.10 | ephx5 or ephx2 | 3942774
Arachidonate 5-Lipoxygenase | O2 + 15(R)-HETE -> H2O + (5S,6S)-epoxy-(15R)-hydroxy-ETE | nucleus | 1.13.11.34 | alox5a | 11323741, 9870464
Unspecific Monooxygenase | arachidonate + FADH2 + O2 -> FAD + H2O + 11,12-EET | endoplasmic reticulum | 1.14.14.1 | cyp19a1a or cyp1a or LOC105009625 or LOC105009626 or cyp4f3 or LOC105006562 or cyp1b1 or cyp19a1b | 8651708
Leukotriene-B4 20-Monooxygenase | 5(S)-HETE + H+ + NADPH + O2 -> H2O + NADP+ + 20-hydroxy-5S-HETE | endoplasmic reticulum | 1.14.13.30 | cyp4f3 or LOC105006562 | 1326548, 7929234
Arachidonate 5-Lipoxygenase | O2 + 2 5(S)-HETE -> 2 5,15-DiHETE | nucleus | 1.13.11.34 | alox5a | 1326548, 7929234
Carbonyl Reductase (NADPH) | NADP+ + 5(S)-HETE <-> H+ + NADPH + 5-oxo-ETE | peroxisome | 1.1.1.184 | zgc:101858 or cbr1l | 1326548, 7929234
Arachidonate 12-Lipoxygenase | O2 + 2 5-oxo-ETE -> 2 5-oxo-12-HETE | peroxisome | 1.13.11.31 | - | 1326548, 7929234
Carbonyl Reductase (NADPH) | leukotriene B4 + NADP+ <-> H+ + NADPH + 5-oxo-12-HETE | peroxisome | 1.1.1.184 | zgc:101858 or cbr1l | 1326548, 7929234
Arachidonate 5-Lipoxygenase | O2 + 2 12(S)-HETE -> 2 leukotriene B4 | nucleus | 1.13.11.34 | alox5a | 10224163, 2377602, 9837935
Glutathione Peroxidase | 12(S)-HPETE <-> hepoxilin A3 | mitochondria | 1.11.1.9 | gpx4a or LOC105022279 or ENSELUG00000029790 | 10224163, 2377602, 3942774, 9837935
Glutathione Transferase | GSH + hepoxilin A3 <-> hepoxilin A3-c | mitochondria | 2.5.1.18 | ENSELUG00000011967 or LOC105019054 or gstz1 | 9755286
Glutathione Peroxidase | 12(S)-HPETE <-> hepoxilin A3 | nucleus | 1.11.1.9 | gpx4a or LOC105022279 | 10224163, 2377602, 3942774, 9837935
Arachidonate 12-Lipoxygenase | O2 + 2 5(S)-HETE -> 2 leukotriene B4 | nucleus | 1.13.11.31 | - | 1326548, 7929234
Arachidonate 12-Lipoxygenase | O2 + 2 5(S)-HETE -> 2 leukotriene B4 | peroxisome | 1.13.11.31 | - | 1326548, 7929234

Genes: cyp19a1a, cyp1a, LOC105009625, LOC105009626, cyp4f3, cyp2u1, LOC105006562, cyp1b1, cyp19a1b, ephx5, ephx2, alox5a, gpx4a, gpx2, LOC105022279, gpx8, ENSELUG00000017835, gpx3, ENSELUG00000022422, gpx7, ENSELUG00000029790, alox12, zgc:101858, zgc:113054, dhrs4, zgc:110339, LOC105027472, zgc:65997, cbr1l, cbr1, ENSELUG00000000638, LOC105029901, LOC105020997, ENSELUG00000028354, ptgs1, ENSELUG00000020167, LOC105028801, mgst3a, ENSELUG00000003405, ENSELUG00000011967, gstr, gstm3, LOC105019054, LOC105014622, gstp1, gsto1, ptges, gstz1, hadhab, acaa1, aasdh, acot7, slc27a4, acox1, hadhb, acaa2, acsf2, echs1, acox3, LOC105031603, LOC105024022, hadh, acsf3, hsd17b4, LOC109614640, acot20, hsd17b10, slc27a1a, acot8, LOC105020879, hsd17b12a, LOC105020549, ENSELUG00000018661, hsd17b12b, ENSELUG00000007295, ppt1